A KEGG organism pathway
Organism: Planktothrix agardhii (Prokaryotes > Bacteria > Cyanobacteriota > Planktothrix)
Projected from a reference pathway through KEGG orthologs, so not all of it need apply to this organism.

Reaction sequence 1:
1. UMP <=> UDP. ATP + UMP <=> ADP + UDP (R00158, EC 2.7.4.22). Catalysed by uridylate kinase: pyrH (NIES204_08980).
2. UDP <=> UTP. ATP + UDP <=> ADP + UTP (R00156, EC 2.7.4.6). Catalysed by nucleoside-diphosphate kinase: ndk (NIES204_09180).
3. UTP => CTP. ATP + UTP + Ammonia <=> ADP + Orthophosphate + CTP (R00571, EC 6.3.4.2). Catalysed by CTP synthase: pyrG (NIES204_21970). Alternatively: ATP + UTP + L-Glutamine + H2O <=> ADP + Orthophosphate + CTP + L-Glutamate (R00573, EC 6.3.4.2). Catalysed by CTP synthase: pyrG.
4. CTP <=> CDP. ATP + CDP <=> ADP + CTP (R00570, EC 2.7.4.6). Catalysed by nucleoside-diphosphate kinase: ndk.

Reaction sequence 2:
1. L-Glutamine => Carbamoyl phosphate. 2 ATP + L-Glutamine + HCO3- + H2O <=> 2 ADP + Orthophosphate + L-Glutamate + Carbamoyl phosphate (R00575, EC 6.3.5.5). Catalysed by carbamoyl-phosphate synthase large subunit: carB (NIES204_29780); carbamoyl-phosphate synthase small subunit: carA (NIES204_31470).
2. Carbamoyl phosphate => N-Carbamoyl-L-aspartate. Carbamoyl phosphate + L-Aspartate <=> Orthophosphate + N-Carbamoyl-L-aspartate (R01397, EC 2.1.3.2). Catalysed by aspartate carbamoyltransferase catalytic subunit: pyrB (NIES204_09580).
3. N-Carbamoyl-L-aspartate <=> (S)-Dihydroorotate. (S)-Dihydroorotate + H2O <=> N-Carbamoyl-L-aspartate (R01993, EC 3.5.2.3). Catalysed by dihydroorotase: NIES204_11910, pyrC (NIES204_25840).
4. (S)-Dihydroorotate <=> Orotate. (S)-Dihydroorotate + Fumarate <=> Orotate + Succinate (R01867, EC 1.3.98.1). Catalysed by dihydroorotate dehydrogenase (fumarate): pyrD_2 (NIES204_36800). Alternatively: (S)-Dihydroorotate + Quinone <=> Orotate + Hydroquinone (R01868, EC 1.3.5.2). Catalysed by dihydroorotate dehydrogenase: pyrD_1 (NIES204_12290).
5. Orotate + 5-Phospho-alpha-D-ribose 1-diphosphate <=> Orotidine 5'-phosphate. Orotidine 5'-phosphate + Diphosphate <=> Orotate + 5-Phospho-alpha-D-ribose 1-diphosphate (R01870, EC 2.4.2.10). Catalysed by orotate phosphoribosyltransferase: NIES204_29130; uridine monophosphate synthetase: NIES204_03240.
6. Orotidine 5'-phosphate => UMP. Orotidine 5'-phosphate <=> UMP + CO2 (R00965, EC 4.1.1.23). Catalysed by orotidine-5'-phosphate decarboxylase: pyrF (NIES204_39180); uridine monophosphate synthetase: NIES204_03240.

Reaction sequence 3:
1. UDP => dUDP. dUDP + Thioredoxin disulfide + H2O <=> Thioredoxin + UDP (R02018, EC 1.17.4.1). Catalysed by ribonucleoside-diphosphate reductase alpha chain: NIES204_06640.
2. dUDP <=> dUTP. ATP + dUDP <=> ADP + dUTP (R02331, EC 2.7.4.6). Catalysed by nucleoside-diphosphate kinase: ndk.
3. dUTP => dUMP. dUTP + H2O <=> dUMP + Diphosphate (R02100, EC 3.6.1.23). Catalysed by dUTP diphosphatase: NIES204_10130.
4. dUMP => dTMP. 5,10-Methylenetetrahydrofolate + dUMP + NADPH + H+ <=> Tetrahydrofolate + dTMP + NADP+ (R06613, EC 2.1.1.148). Catalysed by thymidylate synthase (FAD): NIES204_10140.
5. dTMP => dTDP. ATP + dTMP <=> ADP + dTDP (R02094, EC 2.7.4.9). Catalysed by dTMP kinase: tmk (NIES204_11820).
6. dTDP <=> dTTP. ATP + dTDP <=> ADP + dTTP (R02093, EC 2.7.4.6). Catalysed by nucleoside-diphosphate kinase: ndk.

Reaction sequence 4:
1. ADP => dADP. dADP + Thioredoxin disulfide + H2O <=> Thioredoxin + ADP (R02017, EC 1.17.4.1). Catalysed by ribonucleoside-diphosphate reductase alpha chain: NIES204_06640.
2. dADP => dATP. ATP + dADP <=> ADP + dATP (R01137, EC 2.7.4.6). Catalysed by nucleoside-diphosphate kinase: ndk.
3. New starting compound: GDP => dGDP. dGDP + Thioredoxin disulfide + H2O <=> GDP + Thioredoxin (R02019, EC 1.17.4.1). Catalysed by ribonucleoside-diphosphate reductase alpha chain: NIES204_06640.
4. dGDP => dGTP. ATP + dGDP <=> ADP + dGTP (R01857, EC 2.7.4.6). Catalysed by nucleoside-diphosphate kinase: ndk.
5. New starting compound: CDP => dCDP. dCDP + Thioredoxin disulfide + H2O <=> Thioredoxin + CDP (R02024, EC 1.17.4.1). Catalysed by ribonucleoside-diphosphate reductase alpha chain: NIES204_06640.
6. dCDP <=> dCTP. ATP + dCDP <=> ADP + dCTP (R02326, EC 2.7.4.6). Catalysed by nucleoside-diphosphate kinase: ndk.
7. New starting compound: UDP => dUDP. Reaction R02018 (NIES204_06640), as in step 1 of reaction sequence 3.
8. dUDP <=> dUTP. Reaction R02331 (ndk), as in step 2 of reaction sequence 3.

Further reactions:
- 3-Ureidopropionate => beta-Alanine. 3-Ureidopropionate + H2O <=> beta-Alanine + CO2 + Ammonia (R00905, EC 3.5.1.6). Catalysed by beta-ureidopropionase / N-carbamoyl-L-amino-acid hydrolase: NIES204_09790.
- (R)-3-Ureidoisobutyrate => (R)-3-Amino-2-methylpropanoate. (R)-3-Ureidoisobutyrate + H2O <=> (R)-3-Amino-2-methylpropanoate + CO2 + Ammonia (R04666, EC 3.5.1.6). Catalysed by beta-ureidopropionase / N-carbamoyl-L-amino-acid hydrolase: NIES204_09790.
- Uracil => UMP. UMP + Diphosphate <=> Uracil + 5-Phospho-alpha-D-ribose 1-diphosphate (R00966, EC 2.4.2.9). Catalysed by uracil phosphoribosyltransferase: NIES204_27250, NIES204_34020; pyrimidine operon attenuation protein / uracil phosphoribosyltransferase: NIES204_08630.
- UMP => Uridine. UMP + H2O <=> Uridine + Orthophosphate (R00963, EC 3.1.3.5). Catalysed by 5'/3'-nucleotidase: NIES204_07050, NIES204_07240; 5'-nucleotidase / UDP-sugar diphosphatase: phoA (NIES204_02510), NIES204_12120.
- dUMP => dUDP. ATP + dUMP <=> ADP + dUDP (R02098, EC 2.7.4.9). Catalysed by dTMP kinase: tmk.
- dUMP => Deoxyuridine. dUMP + H2O <=> Deoxyuridine + Orthophosphate (R02102, EC 3.1.3.5). Catalysed by 5'/3'-nucleotidase: NIES204_07050, NIES204_07240; 5'-nucleotidase / UDP-sugar diphosphatase: phoA, NIES204_12120.
- dTMP => Thymidine. dTMP + H2O <=> Thymidine + Orthophosphate (R01569, EC 3.1.3.5). Catalysed by 5'/3'-nucleotidase: NIES204_07050, NIES204_07240; 5'-nucleotidase / UDP-sugar diphosphatase: phoA, NIES204_12120.
- dTTP => dTMP. dTTP + H2O <=> dTMP + Diphosphate (R11323, EC 3.6.1.-). Catalysed by nucleoside triphosphate pyrophosphatase: NIES204_22000.
- UTP => UMP. UTP + H2O <=> UMP + Diphosphate (R00662, EC 3.6.1.-). Catalysed by nucleoside triphosphate pyrophosphatase: NIES204_22000.
- CTP => CMP. CTP + H2O <=> CMP + Diphosphate (R00515, EC 3.6.1.-). Catalysed by nucleoside triphosphate pyrophosphatase: NIES204_22000.
- Cytosine => Uracil. Cytosine + H2O <=> Uracil + Ammonia (R00974, EC 3.5.4.1). Catalysed by cytosine/creatinine deaminase: NIES204_38550.
- CMP => Cytidine. CMP + H2O <=> Cytidine + Orthophosphate (R00511, EC 3.1.3.5). Catalysed by 5'/3'-nucleotidase: NIES204_07050, NIES204_07240; 5'-nucleotidase / UDP-sugar diphosphatase: phoA, NIES204_12120.
- CMP <=> CDP. ATP + CMP <=> ADP + CDP (R00512, EC 2.7.4.25). Catalysed by pantoate ligase / CMP/dCMP kinase: panC (NIES204_39580).
- dCMP => dUMP. dCMP + H2O <=> dUMP + Ammonia (R01663, EC 3.5.4.12). Catalysed by dCMP deaminase: NIES204_10120.
- dCMP => Deoxycytidine. dCMP + H2O <=> Deoxycytidine + Orthophosphate (R01664, EC 3.1.3.5). Catalysed by 5'/3'-nucleotidase: NIES204_07050, NIES204_07240; 5'-nucleotidase / UDP-sugar diphosphatase: phoA, NIES204_12120.
- dCMP <=> dCDP. ATP + dCMP <=> ADP + dCDP (R01665, EC 2.7.4.25). Catalysed by pantoate ligase / CMP/dCMP kinase: panC.
- 2'-Deoxy-5-hydroxymethylcytidine-5'-diphosphate => 2'-Deoxy-5-hydroxymethylcytidine-5'-triphosphate. 2'-Deoxy-5-hydroxymethylcytidine-5'-diphosphate + ATP <=> 2'-Deoxy-5-hydroxymethylcytidine-5'-triphosphate + ADP (R00139, EC 2.7.4.6). Catalysed by nucleoside-diphosphate kinase: ndk.
- 5-Methylcytosine => Thymine. 5-Methylcytosine + H2O <=> Thymine + Ammonia (R01411, EC 3.5.4.1). Catalysed by cytosine/creatinine deaminase: NIES204_38550.
- 3'-UMP => Uridine. 3'-UMP + H2O <=> Uridine + Orthophosphate (R01877, EC 3.1.3.6). Catalysed by 5'/3'-nucleotidase: NIES204_07050, NIES204_07240.
- 3'-CMP => Cytidine. 3'-CMP + H2O <=> Cytidine + Orthophosphate (R02370, EC 3.1.3.6). Catalysed by 5'/3'-nucleotidase: NIES204_07050, NIES204_07240.

Compounds on the reference map, across all species:
UDP; DNA; RNA; CMP; CTP; L-Glutamine; UTP; Urea; beta-Alanine; UMP; Uracil; CDP; 5-Phospho-alpha-D-ribose 1-diphosphate; Carbamoyl phosphate; Thymine; Thymidine; 3-Oxopropanoate; dCMP; Orotate; Uridine; (S)-Dihydroorotate; dTDP; dTMP; dUMP; Cytosine; Malonate; 5,6-Dihydrouracil; N-Carbamoyl-L-aspartate; dCTP; dTTP; dUTP; Cytidine; Deoxyuridine; 2-Deoxy-D-ribose 1-phosphate; dCDP; Barbiturate; Deoxycytidine; 3',5'-Cyclic CMP; 3-Hydroxypropanoate; Orotidine 5'-phosphate; Pseudouridine 5'-phosphate; (R)-3-Amino-2-methylpropanoate; dUDP; 3'-UMP; Carbamate; Pseudouridine; Methylmalonate; 2',3'-Cyclic CMP; 2',3'-Cyclic UMP; 5-Methylcytosine; 3-Ureidopropionate; 5-Hydroxymethyldeoxycytidylate; 5-Methylbarbiturate; 3'-CMP; P1,P4-Bis(5'-uridyl) tetraphosphate; 2'-Deoxy-5-hydroxymethylcytidine-5'-diphosphate; 2'-Deoxy-5-hydroxymethylcytidine-5'-triphosphate; 3-Oxo-3-ureidopropanoate; (Z)-3-Ureidoacrylate peracid; (Z)-3-Peroxyaminoacrylate; Aminoacrylate; Ureidoacrylate; 3-Oxo-3-ureidoisobutyrate; (R)-5,6-Dihydrothymine; (R)-3-Ureidoisobutyrate; 3',5'-Cyclic UMP

Name of this pathway: Pyrimidine metabolism - Planktothrix agardhii
KEGG pathway pagh00240
Class: Metabolism > Nucleotide metabolism

Modules complete in this genome:
- Pyrimidine ribonucleotide biosynthesis, UMP => UDP/UTP,CDP/CTP (M00052)

Related pathways:
- Pentose phosphate pathway; Arginine biosynthesis; Alanine, aspartate and glutamate metabolism; Valine, leucine and isoleucine degradation; beta-Alanine metabolism
